Organism: Capillimicrobium parvum 0166 1, genome GCF_021172045.1 (Actinomycetota); 16 of 20 orthologous groups of one pathway present.

- PurF, Glutamine phosphoribosylpyrophosphate amidotransferase (COG0034; EC 2.4.2.14): DSM104329_RS01845 (WP_259313692.1, 474 aa)
  5-phospho-beta-D-ribosylamine + L-glutamate + diphosphate = 5-phospho-alpha-D-ribose 1-diphosphate + L-glutamine + H2O
- PurD, Phosphoribosylamine-glycine ligase (COG0151; EC 6.3.4.13): DSM104329_RS01770 (WP_259313677.1, 419 aa)
  5-phospho-beta-D-ribosylamine + glycine + ATP = N(1)-(5-phospho-beta-D-ribosyl)glycinamide + ADP + phosphate + H(+)
- PurN, Folate-dependent phosphoribosylglycinamide formyltransferase (COG0299; EC 2.1.2.2): DSM104329_RS01860 (WP_259313695.1, 208 aa)
  N(1)-(5-phospho-beta-D-ribosyl)glycinamide + (6R)-10-formyltetrahydrofolate = N(2)-formyl-N(1)-(5-phospho-beta-D-ribosyl)glycinamide + (6S)-5,6,7,8-tetrahydrofolate + H(+)
- PurU, Formyltetrahydrofolate hydrolase (COG0788; EC 3.5.1.10): DSM104329_RS27335 (WP_259313035.1, 302 aa)
  (6R)-10-formyltetrahydrofolate + H2O = (6S)-5,6,7,8-tetrahydrofolate + formate + H(+)
- PurL1, Phosphoribosylformylglycinamidine (FGAM) synthase, synthetase domain (COG0046; EC 6.3.5.3): DSM104329_RS01825 (WP_259313688.1, 732 aa)
  N(2)-formyl-N(1)-(5-phospho-beta-D-ribosyl)glycinamide + L-glutamine + ATP + H2O = 2-formamido-N(1)-(5-O-phospho-beta-D-ribosyl)acetamidine + L-glutamate + ADP + phosphate + H(+)
- PurL2, Phosphoribosylformylglycinamidine (FGAM) synthase, glutamine amidotransferase domain (COG0047; EC 6.3.5.3): DSM104329_RS01820 (WP_259313687.1, 227 aa)
  N(2)-formyl-N(1)-(5-phospho-beta-D-ribosyl)glycinamide + L-glutamine + ATP + H2O = 2-formamido-N(1)-(5-O-phospho-beta-D-ribosyl)acetamidine + L-glutamate + ADP + phosphate + H(+)
- PurS, Phosphoribosylformylglycinamidine (FGAM) synthase, PurS subunit (COG1828; EC 6.3.5.3): DSM104329_RS01815 (WP_259313686.1, 73 aa)
  N(2)-formyl-N(1)-(5-phospho-beta-D-ribosyl)glycinamide + L-glutamine + ATP + H2O = 2-formamido-N(1)-(5-O-phospho-beta-D-ribosyl)acetamidine + L-glutamate + ADP + phosphate + H(+)
- PurM, Phosphoribosylaminoimidazole (AIR) synthetase (COG0150; EC 6.3.3.1): DSM104329_RS00605 (WP_259313451.1, 353 aa)
  2-formamido-N(1)-(5-O-phospho-beta-D-ribosyl)acetamidine + ATP = 5-amino-1-(5-phospho-beta-D-ribosyl)imidazole + ADP + phosphate + H(+)
- PurE, Phosphoribosylcarboxyaminoimidazole (NCAIR) mutase (COG0041; EC 5.4.99.18): DSM104329_RS01775 (WP_259313678.1, 173 aa)
  5-carboxyamino-1-(5-phospho-D-ribosyl)imidazole + H(+) = 5-amino-1-(5-phospho-D-ribosyl)imidazole-4-carboxylate
- PurC, Phosphoribosylaminoimidazole-succinocarboxamide (SAICAR) synthase (COG0152; EC 6.3.2.6): DSM104329_RS01805 (WP_259313684.1, 292 aa)
  5-amino-1-(5-phospho-D-ribosyl)imidazole-4-carboxylate + L-aspartate + ATP = (2S)-2-[5-amino-1-(5-phospho-beta-D-ribosyl)imidazole-4-carboxamido]succinate + ADP + phosphate + 2 H(+)
- PurB, Adenylosuccinate lyase (COG0015; EC 4.3.2.2): DSM104329_RS01790 (WP_259313681.1, 421 aa), DSM104329_RS04160 (WP_259314133.1, 445 aa), DSM104329_RS23795 (WP_259312346.1, 461 aa)
  (1) N(6)-(1,2-dicarboxyethyl)-AMP = fumarate + AMP. (2) (2S)-2-[5-amino-1-(5-phospho-beta-D-ribosyl)imidazole-4-carboxamido]succinate = 5-amino-1-(5-phospho-beta-D-ribosyl)imidazole-4-carboxamide + fumarate
- PurH, Phosphoribosylaminoimidazolecarboxamide formyltransferase (AICAR transformylase) (COG0138; EC 2.1.2.3): DSM104329_RS01885 (WP_259313700.1, 525 aa)
  (6R)-10-formyltetrahydrofolate + 5-amino-1-(5-phospho-beta-D-ribosyl)imidazole-4-carboxamide = 5-formamido-1-(5-phospho-D-ribosyl)imidazole-4-carboxamide + (6S)-5,6,7,8-tetrahydrofolate
- PurA, Adenylosuccinate synthase (COG0104; EC 6.3.4.4): DSM104329_RS28650 (WP_259313292.1, 438 aa)
  IMP + L-aspartate + GTP = N(6)-(1,2-dicarboxyethyl)-AMP + GDP + phosphate + 2 H(+)
- GuaB, IMP dehydrogenase/GMP reductase (COG0516; EC 1.1.1.205): DSM104329_RS20595 (WP_259311727.1, 413 aa)
  IMP + NAD(+) + H2O = XMP + NADH + H(+)
- GuaA1, GMP synthase, glutamine amidotransferase domain (COG0518; EC 6.3.5.2): DSM104329_RS01080 (WP_259313544.1, 217 aa), DSM104329_RS14675 (WP_259310590.1, 261 aa), DSM104329_RS18985 (WP_259311421.1, 258 aa), DSM104329_RS20590 (WP_259316241.1, 518 aa), DSM104329_RS27605 (WP_259313088.1, 217 aa), DSM104329_RS28225 (WP_259313208.1, 226 aa)
  XMP + L-glutamine + ATP + H2O = GMP + L-glutamate + AMP + diphosphate + 2 H(+)
- GuaA2, GMP synthase, PP-ATPase domain/subunit (COG0519; EC 6.3.5.2): DSM104329_RS20590 (WP_259316241.1, 518 aa)
  XMP + L-glutamine + ATP + H2O = GMP + L-glutamate + AMP + diphosphate + 2 H(+)
Not found in this genome: PurT (COG0027), PurK (COG0026), PurP (COG1759), PurO (COG3363)

Pathway or system: Purine biosynthesis.
